Poly-(R)-3-hydroxybutanoate biosynthesis in Luteimonas gilva

Class: Biopolymer metabolism. Proteins placed by automatic annotation (unreviewed entries).

Other members. Genes: phaE (FCE95_01800, A0A4U5JU77), FCE95_01805 (A0A4U5JVI3)
